Transport in unclassified Holdemanella (metagenomic species pangenome msp_1421)
Subsystem of Gut microbiome atlas model msp_1421, a genome-scale metabolic model of unclassified Holdemanella (metagenomic species pangenome msp_1421). It holds 131 reactions.
The model file names no subsystems; reactions are grouped by the subsystem or pathway that their identifiers have in BiGG, VMH, KEGG or MetaCyc, so a group may be only a fragment of its pathway.

- Cl- [boundary] <=> Cl- [cytosol]. t_Cl, no gene assigned.
- Sulfate [boundary] <=> Sulfate [cytosol]. t_Sulfate, no gene assigned.
- Cu2+ [boundary] <=> Cu2+ [cytosol]. t_Cu2+, no gene assigned.
- Mg [boundary] <=> Mg [cytosol]. t_Mg, no gene assigned.
- Ca2+ [boundary] <=> Ca2+ [cytosol]. t_Ca2+, no gene assigned.
- NH3 [boundary] <=> NH3 [cytosol]. t_NH3, no gene assigned.
- H2O [boundary] <=> H2O [cytosol]. t_H2O, no gene assigned.
- Biomass [boundary] <=> Biomass [cytosol]. t_Biomass, no gene assigned.
- Butyrate [boundary] <=> Butyrate [cytosol]. t_Butyrate, no gene assigned.
- D-Lactate [boundary] <=> D-Lactate [cytosol]. t_D-Lactate, no gene assigned.
- Ethanol [boundary] <=> Ethanol [cytosol]. t_Ethanol, no gene assigned.
- Formate [boundary] <=> Formate [cytosol]. t_Formate, no gene assigned.
- L-Lactate [boundary] <=> L-Lactate [cytosol]. t_L-Lactate, no gene assigned.
- Phosphate [boundary] <=> Phosphate [cytosol]. t_Phosphate, no gene assigned.
- Propionate [boundary] <=> Propionate [cytosol]. t_Propionate, no gene assigned.
- O2 [boundary] <=> O2 [cytosol]. t_O2, no gene assigned.
- D-Glucose [boundary] <=> D-Glucose [cytosol]. t_D-Glucose, no gene assigned.
- CO2 [boundary] <=> CO2 [cytosol]. t_CO2, no gene assigned.
- Acetate [boundary] <=> Acetate [cytosol]. t_Acetate, no gene assigned.
- Succinate [boundary] <=> Succinate [cytosol]. t_Succinate, no gene assigned.
- H2S [boundary] <=> H2S [cytosol]. t_H2S, no gene assigned.
- Fe2+ [boundary] <=> Fe2+ [cytosol]. t_Fe2, no gene assigned.
- fe3 [boundary] <=> fe3 [cytosol]. t_fe3, no gene assigned.
- Acetaldehyde [boundary] <=> Acetaldehyde [cytosol]. t_Acetaldehyde, no gene assigned.
- AMP [boundary] <=> AMP [cytosol]. t_AMP, no gene assigned.
- Amylotriose [boundary] <=> Amylotriose [cytosol]. t_Amylotriose, no gene assigned.
- BIOT [boundary] <=> BIOT [cytosol]. t_BIOT, no gene assigned.
- Cytosine [boundary] <=> Cytosine [cytosol]. t_Cytosine, no gene assigned.
- D-Alanine [boundary] <=> D-Alanine [cytosol]. t_DAlanine, no gene assigned.
- Deoxyadenosine [boundary] <=> Deoxyadenosine [cytosol]. t_Deoxyadenosine, no gene assigned.
- Deoxyguanosine [boundary] <=> Deoxyguanosine [cytosol]. t_Deoxyguanosine, no gene assigned.
- Deoxyuridine [boundary] <=> Deoxyuridine [cytosol]. t_Deoxyuridine, no gene assigned.
- D-Ribose [boundary] <=> D-Ribose [cytosol]. t_DRibose, no gene assigned.
- Glycerol [boundary] <=> Glycerol [cytosol]. t_Glycerol, no gene assigned.
- GSH [boundary] <=> GSH [cytosol]. t_GSH, no gene assigned.
- Guanine [boundary] <=> Guanine [cytosol]. t_Guanine, no gene assigned.
- H2S2O3 [boundary] <=> H2S2O3 [cytosol]. t_H2S2O3, no gene assigned.
- Heme [boundary] <=> Heme [cytosol]. t_Heme, no gene assigned.
- Homocysteine [boundary] <=> Homocysteine [cytosol]. t_Homocysteine, no gene assigned.
- HYXN [boundary] <=> HYXN [cytosol]. t_HYXN, no gene assigned.
- LACT [boundary] <=> LACT [cytosol]. t_LACT, no gene assigned.
- L-Alanine [boundary] <=> L-Alanine [cytosol]. t_LAlanine, no gene assigned.
- L-Arabinose [boundary] <=> L-Arabinose [cytosol]. t_LArabinose, no gene assigned.
- L-Arginine [boundary] <=> L-Arginine [cytosol]. t_LArginine, no gene assigned.
- L-Asparagine [boundary] <=> L-Asparagine [cytosol]. t_LAsparagine, no gene assigned.
- L-Aspartate [boundary] <=> L-Aspartate [cytosol]. t_LAspartate, no gene assigned.
- L-Cysteine [boundary] <=> L-Cysteine [cytosol]. t_LCysteine, no gene assigned.
- L-Glutamate [boundary] <=> L-Glutamate [cytosol]. t_LGlutamate, no gene assigned.
- L-Glutamine [boundary] <=> L-Glutamine [cytosol]. t_LGlutamine, no gene assigned.
- L-Histidine [boundary] <=> L-Histidine [cytosol]. t_LHistidine, no gene assigned.
- L-Inositol [boundary] <=> L-Inositol [cytosol]. t_LInositol, no gene assigned.
- L-Isoleucine [boundary] <=> L-Isoleucine [cytosol]. t_LIsoleucine, no gene assigned.
- L-Leucine [boundary] <=> L-Leucine [cytosol]. t_LLeucine, no gene assigned.
- L-Lysine [boundary] <=> L-Lysine [cytosol]. t_LLysine, no gene assigned.
- L-Methionine [boundary] <=> L-Methionine [cytosol]. t_LMethionine, no gene assigned.
- L-Phenylalanine [boundary] <=> L-Phenylalanine [cytosol]. t_LPhenylalanine, no gene assigned.
- L-Threonine [boundary] <=> L-Threonine [cytosol]. t_LThreonine, no gene assigned.
- L-Tryptophan [boundary] <=> L-Tryptophan [cytosol]. t_LTryptophan, no gene assigned.
- L-Tyrosine [boundary] <=> L-Tyrosine [cytosol]. t_LTyrosine, no gene assigned.
- L-Valine [boundary] <=> L-Valine [cytosol]. t_LValine, no gene assigned.
- Maltose [boundary] <=> Maltose [cytosol]. t_Maltose, no gene assigned.
- Niacin [boundary] <=> Niacin [cytosol]. t_Niacin, no gene assigned.
- Ornithine [boundary] <=> Ornithine [cytosol]. t_Ornithine, no gene assigned.
- PPi [boundary] <=> PPi [cytosol]. t_PPi, no gene assigned.
- XAN [boundary] <=> XAN [cytosol]. t_XAN, no gene assigned.
- 5'-Deoxyadenosine [boundary] <=> 5'-Deoxyadenosine [cytosol]. t_5Deoxyadenosine, no gene assigned.
- Acetoacetate [boundary] <=> Acetoacetate [cytosol]. t_Acetoacetate, no gene assigned.
- Citrate [boundary] <=> Citrate [cytosol]. t_Citrate, no gene assigned.
- Cys-Gly [boundary] <=> Cys-Gly [cytosol]. t_CysGly, no gene assigned.
- Glycine [boundary] <=> Glycine [cytosol]. t_Glycine, no gene assigned.
- L-Proline [boundary] <=> L-Proline [cytosol]. t_LProline, no gene assigned.
- Maltohexaose [boundary] <=> Maltohexaose [cytosol]. t_Maltohexaose, no gene assigned.
- Methanol [boundary] <=> Methanol [cytosol]. t_Methanol, no gene assigned.
- Putrescine [boundary] <=> Putrescine [cytosol]. t_Putrescine, no gene assigned.
- Pyridoxal [boundary] <=> Pyridoxal [cytosol]. t_Pyridoxal, no gene assigned.
- Riboflavin [boundary] <=> Riboflavin [cytosol]. t_Riboflavin, no gene assigned.
- Sorbitol [boundary] <=> Sorbitol [cytosol]. t_Sorbitol, no gene assigned.
- Spermidine [boundary] <=> Spermidine [cytosol]. t_Spermidine, no gene assigned.
- Sucrose [boundary] <=> Sucrose [cytosol]. t_Sucrose, no gene assigned.
- Taurine [boundary] <=> Taurine [cytosol]. t_Taurine, no gene assigned.
- Thiamin [boundary] <=> Thiamin [cytosol]. t_Thiamin, no gene assigned.
- Uracil [boundary] <=> Uracil [cytosol]. t_Uracil, no gene assigned.
- Uridine [boundary] <=> Uridine [cytosol]. t_Uridine, no gene assigned.
- Mn2+ [boundary] <=> Mn2+ [cytosol]. t_Mn2+, no gene assigned.
- Formaldehyde [boundary] <=> Formaldehyde [cytosol]. t_Formaldehyde, no gene assigned.
- Fumarate [boundary] <=> Fumarate [cytosol]. t_Fumarate, no gene assigned.
- Oxidized glutathione [boundary] <=> Oxidized glutathione [cytosol]. t_Oxidized glutathione, no gene assigned.
- Adenine [boundary] <=> Adenine [cytosol]. t_Adenine, no gene assigned.
- 4-Hydroxybenzoate [boundary] <=> 4-Hydroxybenzoate [cytosol]. t_4-Hydroxybenzoate, no gene assigned.
- Co2+ [boundary] <=> Co2+ [cytosol]. t_Co2+, no gene assigned.
- D-Glutamate [boundary] <=> D-Glutamate [cytosol]. t_D-Glutamate, no gene assigned.
- Chorismate [boundary] <=> Chorismate [cytosol]. t_Chorismate, no gene assigned.
- Folate [boundary] <=> Folate [cytosol]. t_Folate, no gene assigned.
- Siroheme [boundary] <=> Siroheme [cytosol]. t_Siroheme, no gene assigned.
- Menaquinone 7 [boundary] <=> Menaquinone 7 [cytosol]. t_Menaquinone 7, no gene assigned.
- NADH [cytosol] + 5 H+ [cytosol] + Menaquinone 7 [cytosol] => NAD [cytosol] + mql7 [cytosol] + 4 H+ [extracellularC]. NADH dehydrogenase (menaquinone-7 & 4 protons) (EC 1.6.5.3), no gene assigned.
- NADH [cytosol] + 3 H+ [cytosol] + Menaquinone 7 [cytosol] => NAD [cytosol] + mql7 [cytosol] + 2 H+ [extracellularC]. NADH dehydrogenase (Menaquinone 7 & 2 protons), no gene assigned.
- 2-Demethylmenaquinone 8 [boundary] <=> 2-Demethylmenaquinone 8 [cytosol]. t_2-Demethylmenaquinone 8, no gene assigned.
- NADH [cytosol] + 2-Demethylmenaquinone 8 [cytosol] + H+ [extracellularC] => NAD [cytosol] + 2-Demethylmenaquinol 8 [cytosol]. NADH dehydrogenase (demethylmenaquinone-8 & 3 protons) (periplasm) (EC 1.6.5.3), no gene assigned.
- NADH [cytosol] + 3.8 H+ [cytosol] + 2-Demethylmenaquinone 8 [cytosol] => NAD [cytosol] + 2-Demethylmenaquinol 8 [cytosol] + 2.8 H+ [extracellularC]. NADH dehydrogenase (demethylmenaquinone-8 & 2.8 protons) (EC 1.6.5.3), no gene assigned.
- Menaquinone 8 [boundary] <=> Menaquinone 8 [cytosol]. t_Menaquinone 8, no gene assigned.
- NADH [cytosol] + 4 H+ [cytosol] + Menaquinone 8 [cytosol] => NAD [cytosol] + Menaquinol 8 [cytosol] + 3 H+ [extracellularC]. NADH dehydrogenase (menaquinone-8 & 3 protons) (periplasm) (EC 1.6.5.3), no gene assigned.
- NADH [cytosol] + 3 H+ [cytosol] + Menaquinone 8 [cytosol] => NAD [cytosol] + Menaquinol 8 [cytosol] + 2 H+ [extracellularC]. NADH dehydrogenase (menaquinone-8 & 2 protons) (EC 1.6.5.3), no gene assigned.
- Ubiquinone-8 [boundary] <=> Ubiquinone-8 [cytosol]. t_Ubiquinone-8, no gene assigned.
- 2-Oxobutyrate [boundary] <=> 2-Oxobutyrate [cytosol]. t_2-Oxobutyrate, no gene assigned.
- Glycerol-3-phosphate [boundary] <=> Glycerol-3-phosphate [cytosol]. t_Glycerol-3-phosphate, no gene assigned.
- H+ [boundary] <=> H+ [cytosol]. t_H+, no gene assigned.
- PAN [boundary] <=> PAN [cytosol]. t_PAN, no gene assigned.
- Pyridoxal phosphate [boundary] <=> Pyridoxal phosphate [cytosol]. t_Pyridoxal phosphate, no gene assigned.
- Zn2+ [boundary] <=> Zn2+ [cytosol]. t_Zn2+, no gene assigned.
- 1,2-Diacyl-sn-glycerol dioctadecanoyl [boundary] <=> 1,2-Diacyl-sn-glycerol dioctadecanoyl [cytosol]. t_1,2-Diacyl-sn-glycerol dioctadecanoyl, no gene assigned.
- meso-2,6-Diaminopimelate [boundary] <=> meso-2,6-Diaminopimelate [cytosol]. t_meso-2,6-Diaminopimelate, no gene assigned.
- L-Serine [boundary] <=> L-Serine [cytosol]. t_L-Serine, no gene assigned.
- D-Fructose [boundary] <=> D-Fructose [cytosol]. t_D-Fructose, no gene assigned.
- D-Mannose [boundary] <=> D-Mannose [cytosol]. t_D-Mannose, no gene assigned.
- D-Mannitol [boundary] <=> D-Mannitol [cytosol]. t_D-Mannitol, no gene assigned.
- beta D-Galactose [boundary] <=> beta D-Galactose [cytosol]. t_beta D-Galactose, no gene assigned.
- L-Fucose [boundary] <=> L-Fucose [cytosol]. t_L-Fucose, no gene assigned.
- Arabinan [boundary] <=> Arabinan [cytosol]. t_Arabinan, no gene assigned.
- Starch [boundary] <=> Starch [cytosol]. t_Starch, no gene assigned.
- Melibiose [boundary] <=> Melibiose [cytosol]. t_Melibiose, no gene assigned.
- Amylose [boundary] <=> Amylose [cytosol]. t_Amylose, no gene assigned.
- Melitose [boundary] <=> Melitose [cytosol]. t_Raffinose_Melitose, no gene assigned.
- Isovaleric acid [boundary] <=> Isovaleric acid [cytosol]. t_Isovaleric_acid, no gene assigned.
- H2O2 [boundary] <=> H2O2 [cytosol]. t_H2O2, no gene assigned.
- NADH [cytosol] + 4 H+ [cytosol] + Ubiquinone-8 [cytosol] => NAD [cytosol] + Ubiquinol-8 [cytosol] + 3 H+ [extracellularC]. NADH dehydrogenase (ubiquinone-8 & 3 protons) (periplasm) (EC 1.6.5.3), no gene assigned.
- QH2 [cytosol] => Q [cytosol] + 2 H+ [extracellularC]. NADH:ubiquinone oxidoreductase (EC 1.6.5.3, 1.6.99.3), no gene assigned.
- NADH [cytosol] + 5 H+ [cytosol] + Ubiquinone-8 [cytosol] => NAD [cytosol] + Ubiquinol-8 [cytosol] + 4 H+ [extracellularC]. NADH dehydrogenase (ubiquinone-8 & 4 protons) (EC 1.6.5.3), no gene assigned.
- NADH [cytosol] + 5 H+ [cytosol] + methylmenaquinone 7 [cytosol] => NAD [cytosol] + methymenaquinol 7 [cytosol] + 4 H+ [extracellularC]. NADH dehydrogenase (methylmenaquinone-7 & 4 protons) (EC 1.6.5.3), no gene assigned.
- NADH [cytosol] + 4.5 H+ [cytosol] + Ubiquinone-8 [cytosol] => NAD [cytosol] + Ubiquinol-8 [cytosol] + 3.5 H+ [extracellularC]. NADH dehydrogenase (ubiquinone-8 & 3.5 protons) (EC 1.6.5.3), no gene assigned.
- Sulfite [boundary] <=> Sulfite [cytosol]. t_Sulfite, no gene assigned.